L-histidine degradation into L-glutamate in Roseisalinus antarcticus

Class: Amino-acid degradation. Proteins placed by automatic annotation (unreviewed entries).

Sub-pathway: N-formimidoyl-L-glutamate from L-histidine
Step 1 of 3: histidine ammonia-lyase (EC 4.3.1.3). Genes: hutH (ROA7023_00173, A0A1Y5RDU8)
  L-histidine = trans-urocanate + NH4(+) [RHEA:21232]
Step 2 of 3: urocanate hydratase (EC 4.2.1.49). Genes: hutU (ROA7023_00174, A0A1Y5RE61)
  4-imidazolone-5-propanoate = trans-urocanate + H2O [RHEA:13101]
Step 3 of 3: imidazolonepropionase (EC 3.5.2.7). Genes: hutI (ROA7023_00172, A0A1Y5RDQ5)
  4-imidazolone-5-propanoate + H2O = N-formimidoyl-L-glutamate [RHEA:23660]
